L-tryptophan biosynthesis in Yersinia enterocolitica subsp. palearctica Y11

Class: Amino-acid biosynthesis. Proteins placed by automatic annotation (unreviewed entries).

Sub-pathway: L-tryptophan from chorismate
Step 1 of 5: anthranilate synthase (EC 4.1.3.27). Genes: Y11_10751 (A0A0H3NPK3)
  chorismate + L-glutamine = anthranilate + pyruvate + L-glutamate + H(+) [RHEA:21732]
Step 2 of 5: anthranilate phosphoribosyltransferase (EC 2.4.2.18). Genes: trpD (Y11_10771, A0A0H3NPR3)
  N-(5-phospho-beta-D-ribosyl)anthranilate + diphosphate = 5-phospho-alpha-D-ribose 1-diphosphate + anthranilate [RHEA:11768]
Step 4 of 5: indole-3-glycerol-phosphate synthase (EC 4.1.1.48); phosphoribosylanthranilate isomerase (EC 5.3.1.24). Genes: trpF (Y11_10781, A0A0H3NRC1)
  1-(2-carboxyphenylamino)-1-deoxy-D-ribulose 5-phosphate + H(+) = (1S,2R)-1-C-(indol-3-yl)glycerol 3-phosphate + CO2 + H2O [RHEA:23476]
  N-(5-phospho-beta-D-ribosyl)anthranilate = 1-(2-carboxyphenylamino)-1-deoxy-D-ribulose 5-phosphate [RHEA:21540]
Step 5 of 5: tryptophan synthase (EC 4.2.1.20). Genes: trpA (Y11_10801, A0A0H3NPJ9), trpB (Y11_10791, A0A0H3NZB6)
  (1S,2R)-1-C-(indol-3-yl)glycerol 3-phosphate + L-serine = D-glyceraldehyde 3-phosphate + L-tryptophan + H2O [RHEA:10532]
